Pathway: Pinene, camphor and geraniol degradation - Corynebacterium aurimucosum
KEGG pathway car00907
Organism: Corynebacterium aurimucosum (Prokaryotes > Bacteria > Actinomycetota > Corynebacterium)
Genes are placed on KEGG's reference pathway by orthology. The organism may not use every step.
Class: Metabolism > Metabolism of terpenoids and polyketides

[Reactions]
(2E)-5-Methylhexa-2,4-dienoyl-CoA => 3-Hydroxy-5-methylhex-4-enoyl-CoA. (2E)-5-Methylhexa-2,4-dienoyl-CoA + H2O <=> 3-Hydroxy-5-methylhex-4-enoyl-CoA (R08093, EC 4.2.1.17). Catalysed by enoyl-CoA hydratase: echA1 (cauri_0870).
cis-2-Methyl-5-isopropylhexa-2,5-dienoyl-CoA => 3-Hydroxy-2,6-dimethyl-5-methylene-heptanoyl-CoA. cis-2-Methyl-5-isopropylhexa-2,5-dienoyl-CoA + H2O <=> 3-Hydroxy-2,6-dimethyl-5-methylene-heptanoyl-CoA (R06411, EC 4.2.1.17). Catalysed by enoyl-CoA hydratase: echA1.
trans-2-Methyl-5-isopropylhexa-2,5-dienoyl-CoA => 3-Hydroxy-2,6-dimethyl-5-methylene-heptanoyl-CoA. trans-2-Methyl-5-isopropylhexa-2,5-dienoyl-CoA + H2O <=> 3-Hydroxy-2,6-dimethyl-5-methylene-heptanoyl-CoA (R06412, EC 4.2.1.17). Catalysed by enoyl-CoA hydratase: echA1.
